Lipoprotein biosynthesis (diacylglyceryl transfer) in Boudabousia marimammalium

Class: Protein modification. Proteins placed by automatic annotation (unreviewed entries).

Member: phosphatidylglycerol--prolipoprotein diacylglyceryl transferase (EC 2.5.1.145). Genes: lgt (BM477_03900, A0A1Q5PRB6)
  L-cysteinyl-[prolipoprotein] + a 1,2-diacyl-sn-glycero-3-phospho-(1'-sn-glycerol) = an S-1,2-diacyl-sn-glyceryl-L-cysteinyl-[prolipoprotein] + sn-glycerol 1-phosphate + H(+) [RHEA:56712]
